L-isoleucine biosynthesis in Gluconobacter kanchanaburiensis NBRC 103587

Class: Amino-acid biosynthesis. Proteins placed by automatic annotation (unreviewed entries).

Sub-pathway: L-isoleucine from 2-oxobutanoate
Step 1 of 4: acetolactate synthase (EC 2.2.1.6). Genes: GKA01_06910 (A0A511B548), ilvH (GKA01_06900, A0A511B723)
  2 pyruvate + H(+) = (2S)-2-acetolactate + CO2 [RHEA:25249]
Step 2 of 4: ketol-acid reductoisomerase (NADP(+)) (EC 1.1.1.86); ketol-acid reductoisomerase [NAD(P)(+)] (EC 1.1.1.383). Genes: ilvC (GKA01_06890, A0A511B749)
  (2R)-2,3-dihydroxy-3-methylbutanoate + NADP(+) = (2S)-2-acetolactate + NADPH + H(+) [RHEA:22068]
  (2R,3R)-2,3-dihydroxy-3-methylpentanoate + NADP(+) = (S)-2-ethyl-2-hydroxy-3-oxobutanoate + NADPH + H(+) [RHEA:13493]
Step 3 of 4: dihydroxy-acid dehydratase (EC 4.2.1.9). Genes: ilvD (GKA01_11380, A0A511B8C0)
  (2R,3R)-2,3-dihydroxy-3-methylpentanoate = (S)-3-methyl-2-oxopentanoate + H2O [RHEA:27694]
  (2R)-2,3-dihydroxy-3-methylbutanoate = 3-methyl-2-oxobutanoate + H2O [RHEA:24809]
Step 4 of 4: branched-chain-amino-acid transaminase (EC 2.6.1.42). Genes: ilvE1 (GKA01_23190, A0A511BBF9)
  L-isoleucine + 2-oxoglutarate = (S)-3-methyl-2-oxopentanoate + L-glutamate [RHEA:24801]
  L-leucine + 2-oxoglutarate = 4-methyl-2-oxopentanoate + L-glutamate [RHEA:18321]
  L-valine + 2-oxoglutarate = 3-methyl-2-oxobutanoate + L-glutamate [RHEA:24813]
